Tricarboxylic acid cycle in Rickettsia helvetica

Class: Carbohydrate metabolism. Proteins placed by automatic annotation (unreviewed entries).

Sub-pathway: isocitrate from oxaloacetate
Step 1 of 2: citrate synthase (unknown stereospecificity) (EC 2.3.3.16); citrate (Si)-synthase (EC 2.3.3.1). Genes: gltA (A0A0G2YKP0)
  oxaloacetate + acetyl-CoA + H2O = citrate + CoA + H(+) [RHEA:16845]

Not placed at a step:
Other members. Genes: gltA (A0ZXZ8), I3WLQ2, L7ZAX5, CS (Q0GY65), glta (Q8KLU3), A0A8G0KIL3, A0A8G0NZR8, A0A8G0P0Y0
